MapMan bin: RNA biosynthesis > transcriptional regulation > transcriptional repression > transcriptional co-repressor (TPL/TPR)
Species: Oryza sativa Japonica Group
Database: MapMan bin assignment (MapMan store resource 541)
Identifier: 15.5.51.1
Parent bin: RNA biosynthesis > transcriptional regulation > transcriptional repression

Genes assigned to this bin (3):
- LOC4327709 (protein TPR1-like)
- LOC4344728 (protein TOPLESS-RELATED PROTEIN 2-like)
- TPR3 (protein TPR3-like)
